# Cellular respiration > oxidative phosphorylation > cytochrome c oxidase complex > accessory assembly components > component COX11

Organism: Tripterygium wilfordii
Source: MapMan bin assignment (PLAZA 5.0)

Genes assigned to this bin (1):
- TWI23G0771

Identifier: 2.4.5.2.1
Parent bin: Cellular respiration > oxidative phosphorylation > cytochrome c oxidase complex > accessory assembly components
